A KEGG organism pathway
Organism: Ectopseudomonas chengduensis (Prokaryotes > Bacteria > other Gammaproteobacteria > Ectopseudomonas)
Projected from a reference pathway through KEGG orthologs, so not all of it need apply to this organism.

Reaction sequence 1 (genes listed for only part of it):
1) L-Lysine => 5-Aminopentanamide. Reaction R00449. No gene is listed for this step.
2) 5-Aminopentanamide => 5-Aminopentanoate. Reaction R02273. No gene is listed for this step.
3) 5-Aminopentanoate <=> 5-Oxopentanoate. 5-Aminopentanoate + 2-Oxoglutarate <=> 5-Oxopentanoate + L-Glutamate (R02274, EC 2.6.1.48). Catalysed by 5-aminovalerate/4-aminobutyrate aminotransferase: gabT (QYM18_08880).
4) 5-Oxopentanoate <=> Glutarate. 5-Oxopentanoate + NAD+ + H2O <=> Glutarate + NADH + H+ (R02401, EC 1.2.1.20). Catalysed by succinate-semialdehyde dehydrogenase / glutarate-semialdehyde dehydrogenase: gabD (QYM18_04625), gabD (QYM18_08875).
5) Glutarate + 2-Oxoglutarate => (S)-2-Hydroxyglutarate + Succinate. Reaction R12216. No gene is listed for this step.
6) (S)-2-Hydroxyglutarate => 2-Oxoglutarate. Reaction R12217. No gene is listed for this step.
7) From the product of step 4: Glutarate => Glutaryl-CoA. Glutarate + Succinyl-CoA <=> Glutaryl-CoA + Succinate (R13035, EC 2.8.3.-). Catalysed by glutaryl-CoA transferase: QYM18_06825.
8) Glutaryl-CoA => Crotonoyl-CoA. Glutaryl-CoA + Electron-transferring flavoprotein <=> Crotonoyl-CoA + Reduced electron-transferring flavoprotein + CO2 (R02488, EC 1.3.8.6). Catalysed by glutaryl-CoA dehydrogenase: QYM18_06830.
9) Crotonoyl-CoA => (S)-3-Hydroxybutanoyl-CoA. (S)-3-Hydroxybutanoyl-CoA <=> Crotonoyl-CoA + H2O (R03026, EC 4.2.1.17). Catalysed by 3-hydroxyacyl-CoA dehydrogenase / enoyl-CoA hydratase / 3-hydroxybutyryl-CoA epimerase: QYM18_18225; 3-hydroxyacyl-CoA dehydrogenase / enoyl-CoA hydratase / 3-hydroxybutyryl-CoA epimerase / enoyl-CoA isomerase: fadB (QYM18_15690).
10) (S)-3-Hydroxybutanoyl-CoA <=> Acetoacetyl-CoA. (S)-3-Hydroxybutanoyl-CoA + NAD+ <=> Acetoacetyl-CoA + NADH + H+ (R01975, EC 1.1.1.35). Catalysed by 3-hydroxyacyl-CoA dehydrogenase / enoyl-CoA hydratase / 3-hydroxybutyryl-CoA epimerase: QYM18_18225; 3-hydroxyacyl-CoA dehydrogenase / enoyl-CoA hydratase / 3-hydroxybutyryl-CoA epimerase / enoyl-CoA isomerase: fadB.
11) Acetoacetyl-CoA => Acetyl-CoA. 2 Acetyl-CoA <=> CoA + Acetoacetyl-CoA (R00238, EC 2.3.1.9). Catalysed by acetyl-CoA C-acetyltransferase: QYM18_11475, QYM18_13410, QYM18_16585, QYM18_18220, QYM18_21195, QYM18_02850, QYM18_03730.

Further reactions:
* [Dihydrolipoyllysine-residue succinyltransferase] S-glutaryldihydrolipoyllysine => Glutaryl-CoA. Glutaryl-CoA + Enzyme N6-(dihydrolipoyl)lysine <=> CoA + [Dihydrolipoyllysine-residue succinyltransferase] S-glutaryldihydrolipoyllysine (R02571, EC 2.3.1.61). Catalysed by 2-oxoglutarate dehydrogenase E2 component (dihydrolipoamide succinyltransferase): odhB (QYM18_20825).
* Enzyme N6-(dihydrolipoyl)lysine => Enzyme N6-(lipoyl)lysine. Enzyme N6-(dihydrolipoyl)lysine + NAD+ <=> Enzyme N6-(lipoyl)lysine + NADH + H+ (R07618, EC 1.8.1.4). Catalysed by dihydrolipoyl dehydrogenase: lpdA (QYM18_13230), lpdA (QYM18_20820).

The pathway described above: Lysine degradation - Ectopseudomonas chengduensis
KEGG pathway pche00310
Class: Metabolism > Amino acid metabolism
